Organism: Halarchaeum nitratireducens. Proteins placed by automatic annotation (unreviewed entries).

Sub-pathway: UDP-alpha-D-glucuronate from UDP-alpha-D-glucose
Step 1 of 1: UDP-glucose 6-dehydrogenase (EC 1.1.1.22). Genes: GCM10009021_06120 (A0A830G8J4)
  UDP-alpha-D-glucose + 2 NAD(+) + H2O = UDP-alpha-D-glucuronate + 2 NADH + 3 H(+) [RHEA:23596]

Pathway: UDP-alpha-D-glucuronate biosynthesis (nucleotide-sugar biosynthesis) in Halarchaeum nitratireducens.
